Organism: Desulfobacca acetoxidans DSM 11109. Proteins placed by automatic annotation (unreviewed entries).

Member: glucose-1-phosphate adenylyltransferase (EC 2.7.7.27). Genes: glgC (Desac_1589, F2NHV6)
  alpha-D-glucose 1-phosphate + ATP + H(+) = ADP-alpha-D-glucose + diphosphate [RHEA:12120]
Member: starch synthase (EC 2.4.1.21). Genes: glgA (Desac_1107, F2NCA7), glgA (Desac_2412, F2NFW4)
  [(1->4)-alpha-D-glucosyl](n) + ADP-alpha-D-glucose = [(1->4)-alpha-D-glucosyl](n+1) + ADP + H(+) [RHEA:18189]
Other members. Genes: glgB (Desac_2709, F2NIP8)

Pathway: glycogen biosynthesis (glycan biosynthesis) in Desulfobacca acetoxidans DSM 11109.
